A KEGG organism pathway
Organism: Parabacteroides goldsteinii (Prokaryotes > Bacteria > Bacteroidota > Parabacteroides)
Genes are placed on KEGG's reference pathway by orthology. The organism may not use every step.

Interactions and regulation (reference wiring, genes placed by orthology)
Orthophosphate is linked to K6V26_25480 [phoR]/K6V26_25990 [phoR] (relation type not given).
Potassium cation activates K6V26_02975 [kdpD].
Zinc cation/Lead is linked to K6V26_06600 [zraS] (relation type not given).
K6V26_06600 [zraS] activates K6V26_01685 [zraR]/K6V26_07660 [zraR]/K6V26_03515 [zraR] by phosphorylation.

Genes
K6V26_25480: HAMP domain-containing histidine kinase [K07636; EC 2.7.13.3]
K6V26_25990: HAMP domain-containing histidine kinase [K07636; EC 2.7.13.3]
K6V26_07590: alkaline phosphatase [K01077; EC 3.1.3.1]
K6V26_26310: phosphate ABC transporter substrate-binding protein [K02040]
K6V26_07480: efflux RND transporter periplasmic adaptor subunit [K07798]
K6V26_07490: efflux RND transporter permease subunit [K07787]
K6V26_02975: sensor protein KdpD [K07646; EC 2.7.13.3]
kdpA (K6V26_02955): potassium-transporting ATPase subunit KdpA [K01546]
kdpB (K6V26_02960): potassium-transporting ATPase subunit KdpB [K01547; EC 7.2.2.6]
K6V26_02965: K(+)-transporting ATPase subunit C [K01548]
dnaA (K6V26_00785): chromosomal replication initiator protein DnaA [K02313]
K6V26_17760: M15 family metallopeptidase [K08641; EC 3.4.13.22]
K6V26_20740: helix-turn-helix transcriptional regulator [K07686]
K6V26_12975: P-II family nitrogen regulator [K04751]
K6V26_04515: glutamine synthetase family protein [K01915; EC 6.3.1.2]
K6V26_12990: glutamine synthetase III [K01915; EC 6.3.1.2]
K6V26_16975: glutamine synthetase III [K01915; EC 6.3.1.2]
K6V26_06600: histidine kinase [K07709; EC 2.7.13.3]
K6V26_01685: sigma-54 dependent transcriptional regulator [K07713]
K6V26_07660: sigma-54 dependent transcriptional regulator [K07713]
K6V26_03515: sigma-54 dependent transcriptional regulator [K07713]
K6V26_06595: sigma-54 dependent transcriptional regulator [K07714]
rpoN (K6V26_23915): RNA polymerase factor sigma-54 [K03092]
K6V26_06410: hydrogenase small subunit [K06282; EC 1.12.99.6]
K6V26_06405: nickel-dependent hydrogenase large subunit [K06281; EC 1.12.99.6]
cybH (K6V26_06400): Ni/Fe-hydrogenase, b-type cytochrome subunit [K03620]
K6V26_05495: hypothetical protein [K10914]
glsA (K6V26_22440): glutaminase A [K01425; EC 3.5.1.2]
K6V26_08935: histidine kinase [K07718; EC 2.7.13.3]
K6V26_25710: cytochrome ubiquinol oxidase subunit I [K00425; EC 7.1.1.7]
K6V26_25705: cytochrome d ubiquinol oxidase subunit II [K00426; EC 7.1.1.7]
K6V26_06665: TolC family protein [K12340]
K6V26_17260: TolC family protein [K12340]
K6V26_23825: TolC family protein [K12340]
K6V26_25665: TolC family protein [K12340]
K6V26_07305: polysaccharide export protein [K01991]
K6V26_09345: polysaccharide export protein [K01991]
K6V26_10435: polysaccharide biosynthesis/export family protein [K01991]
K6V26_13100: polysaccharide biosynthesis/export family protein [K01991]
K6V26_13595: polysaccharide export protein [K01991]
K6V26_00655: polysaccharide biosynthesis/export family protein [K01991]
K6V26_28060: low molecular weight phosphotyrosine protein phosphatase [K25307; EC 3.1.3.48]
K6V26_00660: polysaccharide biosynthesis tyrosine autokinase [K16692; EC 2.7.10.3]
K6V26_10430: polysaccharide biosynthesis tyrosine autokinase [K16692; EC 2.7.10.3]
K6V26_13095: polysaccharide biosynthesis tyrosine autokinase [K16692; EC 2.7.10.3]
wecB (K6V26_04015): UDP-N-acetylglucosamine 2-epimerase (non-hydrolyzing) [K01791; EC 5.1.3.14]
wecB (K6V26_05385): UDP-N-acetylglucosamine 2-epimerase (non-hydrolyzing) [K01791; EC 5.1.3.14]
wecB (K6V26_13160): UDP-N-acetylglucosamine 2-epimerase (non-hydrolyzing) [K01791; EC 5.1.3.14]
wecC (K6V26_04055): UDP-N-acetyl-D-mannosamine dehydrogenase [K02472; EC 1.1.1.336]
wecC (K6V26_13205): UDP-N-acetyl-D-mannosamine dehydrogenase [K02472; EC 1.1.1.336]
K6V26_23035: glycoside hydrolase family 5 protein [K01179; EC 3.2.1.4]
K6V26_23645: glycoside hydrolase family 9 protein [K01179; EC 3.2.1.4]
K6V26_05720: RNA polymerase sigma-70 factor [K23514]
K6V26_07415: RNA polymerase sigma-70 factor [K23514]
K6V26_26035: RNA polymerase sigma-70 factor [K23514]
K6V26_20315: RNA polymerase sigma-70 factor [K23514]
K6V26_15630: RNA polymerase sigma-70 factor [K23514]
K6V26_22370: RNA polymerase sigma-70 factor [K23514]
K6V26_27460: RNA polymerase sigma-70 factor [K23514]
K6V26_26185: RNA polymerase sigma-70 factor [K23514]
K6V26_19420: RNA polymerase sigma-70 factor [K23514]
K6V26_19490: RNA polymerase sigma-70 factor [K23514]
K6V26_22050: RNA polymerase sigma-70 factor [K23514]
K6V26_15865: RNA polymerase sigma-70 factor [K23514]
K6V26_20100: RNA polymerase sigma-70 factor [K23514]
K6V26_18735: RNA polymerase sigma-70 factor [K23514]
K6V26_12940: RNA polymerase sigma-70 factor [K23514]
K6V26_22335: RNA polymerase sigma-70 factor [K23514]
K6V26_12350: RNA polymerase sigma-70 factor [K23514]
K6V26_06770: sigma-70 family RNA polymerase sigma factor [K23514]
K6V26_21590: RNA polymerase sigma-70 factor [K23514]
K6V26_25370: RNA polymerase sigma-70 factor [K23514]
K6V26_26155: RNA polymerase sigma-70 factor [K23514]
K6V26_04770: RNA polymerase sigma-70 factor [K23514]
K6V26_22875: RNA polymerase sigma-70 factor [K23514]
K6V26_13335: RNA polymerase sigma-70 factor [K23514]
K6V26_20480: sigma-70 family RNA polymerase sigma factor [K23514]
K6V26_20695: RNA polymerase sigma-70 factor [K23514]
K6V26_23970: RNA polymerase sigma-70 factor [K23514]
K6V26_21910: RNA polymerase sigma-70 factor [K23514]
K6V26_24245: RNA polymerase sigma-70 factor [K23514]
K6V26_16440: RNA polymerase sigma-70 factor [K23514]
K6V26_19515: RNA polymerase sigma-70 factor [K23514]
K6V26_19265: RNA polymerase sigma-70 factor [K23514]
K6V26_18665: RNA polymerase sigma-70 factor [K23514]
K6V26_12385: RNA polymerase sigma-70 factor [K23514]

The pathway described above: Two-component system - Parabacteroides goldsteinii
KEGG pathway pgol02020
Class: Environmental Information Processing > Signal transduction

Two-component signal transduction systems enable bacteria to sense, respond, and adapt to changes in their environment or in their intracellular state. Each two-component system consists of a sensor protein-histidine kinase (HK) and a response regulator (RR). In the prototypical two-component pathway, the sensor HK phosphorylates its own conserved His residue in response to a signal(s) in the environment. Subsequently, the phosphoryl group of HK is transferred onto a specific Asp residue on the RR. The activated RR can then effect changes in cellular physiology, often by regulating gene expression. Two-component pathways thus often enable cells to sense and respond to stimuli by inducing changes in transcription.
